Phenylalanine metabolism in Cryptococcus neoformans
Subsystem of Cryptococcus neoformans var. grubii H99 (sysyboom/iCNG99), a genome-scale metabolic model of Cryptococcus neoformans. It holds 17 reactions and 22 genes.

1. L-Phenylalanine:2-oxoglutarate aminotransferase, EC 2.6.1.1, 2.6.1.5, 2.6.1.9, 2.6.1.57
   L-Phenylalanine + 2-Oxoglutarate <=> Phenylpyruvate + L-Glutamate  (cytoplasm)
   Genes: CNAG_06555 or CNAG_06088 or CNAG_06026 or CNAG_03812 or CNAG_03808 or CNAG_05676 or CNAG_03828
   Note: homology;annotation;merlin

2. Phenyllactate:NAD+ oxidoreductase, EC 1.1.1.110, 1.1.1.237
   Phenyllactate + NAD+ <=> Phenylpyruvate + NADH + H+  (cytoplasm)
   Genes: CNAG_05979

3. phenyllactate:NADP+ oxidoreductase, EC 1.1.1.237
   Phenyllactate + NADP+ <=> Phenylpyruvate + NADPH + H+  (cytoplasm)
   Genes: CNAG_05979

4. phenylpyruvate carboxy-lyase (phenylacetaldehyde-forming), EC 4.1.1.43, 4.1.1.-
   Phenylpyruvate + H+ => Phenylacetaldehyde + CO2  (cytoplasm)
   Genes: CNAG_04659

5. Phenylacetaldehyde:NAD+ oxidoreductase, EC 1.2.1.5, 1.2.1.39
   Phenylacetaldehyde + NAD+ + H2O <=> Phenylacetic acid + NADH + 2 H+  (cytoplasm)
   Genes: CNAG_06010 or CNAG_06018

6. Aldehyde:NADP+ oxidoreductase, EC 1.2.1.5
   Phenylacetaldehyde + NADP+ + H2O <=> Phenylacetic acid + NADPH + 2 H+  (cytoplasm)
   Genes: CNAG_06010 or CNAG_06018

7. L-Phenylalanine:2-oxoglutarate aminotransferase, EC 2.6.1.1, 2.6.1.5, 2.6.1.9, 2.6.1.57
   L-Phenylalanine + 2-Oxoglutarate <=> Phenylpyruvate + L-Glutamate  (mitochondria)
   Genes: CNAG_06555 or CNAG_06088 or CNAG_06026 or CNAG_03812 or CNAG_03808 or CNAG_05676 or CNAG_03828
   Note: homology;annotation;merlin

8. (3S)-3-hydroxyacyl-CoA hydro-lyase, EC 4.2.1.17
   H2O + 5-Carboxy-2-pentenoyl-CoA <=> (3S)-3-Hydroxyadipyl-CoA  (mitochondria)
   Genes: CNAG_04531
   Note: homology;annotation

9. (S)-3-hydroxyacyl-CoA:NAD+ oxidoreductase, EC 1.1.1.35, 1.1.1.157
   NAD+ + (3S)-3-Hydroxyadipyl-CoA <=> NADH + H+ + 3-Oxoadipyl-CoA  (mitochondria)
   Genes: CNAG_04308 or CNAG_05378 or CNAG_00861 or CNAG_03134 or CNAG_04553
   Note: homology;annotation

10. (S)-3-hydroxyacyl-CoA:NAD+ oxidoreductase, EC 1.1.1.35, 1.1.1.157
   NAD+ + (3S)-3-Hydroxyadipyl-CoA <=> NADH + H+ + 3-Oxoadipyl-CoA  (cytoplasm)
   Genes: CNAG_04308 or CNAG_05378 or CNAG_00861 or CNAG_03134 or CNAG_04553
   Note: homology;annotation

11. succinyl-CoA:acetyl-CoA C-acyltransferase; beta-ketoadipyl-CoA thiolase, EC 2.3.1.16
   CoA + 3-Oxoadipyl-CoA => Succinyl-CoA + Acetyl-CoA  (cytoplasm)
   Note: biomassgapfill

12. (S)-3-hydroxyacyl-CoA:NAD+ oxidoreductase, EC 1.1.1.35, 1.1.1.157
   NAD+ + (3S)-3-Hydroxyadipyl-CoA <=> NADH + H+ + 3-Oxoadipyl-CoA  (nucleus)
   Genes: CNAG_04308 or CNAG_05378 or CNAG_00861 or CNAG_03134 or CNAG_04553
   Note: homology;annotation

13. 2-phenylacetamide amidohydrolase, EC 3.5.1.4
   H2O + H+ + 2-Phenylacetamide => Phenylacetic acid + Ammonia  (cytoplasm)
   Genes: CNAG_02365 or CNAG_06482
   Note: homology;annotation

14. 2-phenylacetamide amidohydrolase, EC 3.5.1.4
   H2O + H+ + 2-Phenylacetamide => Phenylacetic acid + Ammonia  (mitochondria)
   Genes: CNAG_02365 or CNAG_06482
   Note: homology;annotation

15. L-phenylalanine carboxy-lyase (phenylethylamine-forming), EC 4.1.1.28, 4.1.1.53
   L-Phenylalanine + H+ => Phenethylamine + CO2  (cytoplasm)
   Genes: CNAG_00966
   Note: homology;annotation

16. Phenethylamine:oxygen oxidoreductase (deaminating), EC 1.4.3.4, 1.4.3.21
   Phenethylamine + Oxygen + H2O => Phenylacetaldehyde + Hydrogen peroxide + Ammonia  (cytoplasm)
   Genes: CNAG_05027 or CNAG_05114
   Note: homology;annotation

17. L-phenylalanine carboxy-lyase (oxidative-deaminating), EC 4.1.1.109
   Oxygen + L-Phenylalanine + H2O + H+ => Phenylacetaldehyde + Hydrogen peroxide + CO2 + Ammonia  (cytoplasm)
   Genes: CNAG_00966